2529382.3 (emmamglass/ProbioticsAndWomensHealth): Exchange and demand reactions
Organism: Enterobacter quasihormaechei
42 reactions.

Boundary reactions, extracellular, both ways: L-Methionine; Mn2+; Pyridoxol; Malonate; Na+; Thiamin; Ca2+; L-Tryptophan; Choline; 5-Hydroxy-2-oxo-4-ureido-2,5-dihydro-1H-imidazole-5-carboxylate; Cl-; K+; BIOT; Phosphate; Mg; L-Phenylalanine; Riboflavin; Co2+; L-Leucine; Fe2+; PAN; L-Tyrosine; H+; H2O; L-Alanine; L-Arginine; L-Asparagine; L-Aspartate; L-Cysteine; L-Glutamine; L-Glutamate; Glycine; L-Histidine; L-Isoleucine; L-Lysine; L-Proline; L-Serine; L-Threonine; L-Valine; D-Glucose; Folate.

Boundary reactions, cytosol, leaves the system: Biomass.